# Protein biosynthesis > translation elongation > eEF2 mRNA-translocation factor activity > regulatory eEF2 diphthamide-modification > diphthamide biosynthesis protein (DPH1)

Organism: Helianthus annuus
Source: MapMan bin assignment (PLAZA 5.0)

Genes assigned to this bin (1):
- HanXRQChr03g0082011

Identifier: 17.5.2.2.1
Parent bin: Protein biosynthesis > translation elongation > eEF2 mRNA-translocation factor activity > regulatory eEF2 diphthamide-modification
